Organism: Miscanthus sinensis
Source: MsinensisCyc enzyme list, placed on PMN pathways by enzyme name (computationally predicted pathway/genome database)

Steps:
1. pelargonidin-3-O-β-D-glucoside + UDP-α-D-glucose => pelargonidin-3,5-di-O-β-D-glucoside + UDP (EC 2.4.1)
   no enzyme is linked to this step in the database
2. pelargonidin-3-O-β-D-glucoside + (E)-caffeoyl-CoA => pelargonidin 3-O-β-D-caffeoylglucoside + pelargonidin 3-O-β-D-caffeoylglucoside + coenzyme A (EC 2.3.1)
   enzyme: pelargonidin 3-O-glucoside 6''-O-caffeoyltransferase, encoded by Misin11G229300, Misin11G161600, Misin19G038700
3. UDP-α-D-glucose + pelargonidin 3-O-β-D-caffeoylglucoside => bisdemalonylsalvianin + UDP (EC 2.4.1)
   no enzyme is linked to this step in the database
4. pelargonidin-3,5-di-O-β-D-glucoside + (E)-caffeoyl-CoA => bisdemalonylsalvianin + coenzyme A (EC 2.3.1)
   enzyme: caffeoyl-CoA:pelargonidin-3,5-diglucoside-6''-O-acyltransferase, encoded by Misin11G229300, Misin11G161600, Misin19G038700
   follows step 1
5. bisdemalonylsalvianin + malonyl-CoA => coenzyme A + monodemalonylsalvianin (EC 2.3.1.172)
   enzyme: malonyl-CoA:pelargonidin-3-O-(6-caffeoyl-beta-D-glucoside)-5-O-beta-D-glucoside 6-O-malonyltransferase, encoded by Misin08G307400, Misin07G126500
   follows step 3
6. monodemalonylsalvianin + malonyl-CoA => salvianin + coenzyme A (EC 2.3.1.214)
   no enzyme is linked to this step in the database

Genes (5): Misin11G229300, Misin11G161600, Misin19G038700, Misin08G307400, Misin07G126500

The pathway described above is: salvianin biosynthesis

Identifier: PWY-5268
Pathway class: Anthocyanin Biosynthesis
Part of: superpathway of anthocyanin biosynthesis (from pelargonidin 3-O-glucoside)
Linked pathways: pelargonidin-3-O-β-D-glucoside -> anthocyanin biosynthesis
Evidence in the reference record: computational

Summary (from the reference record of this pathway):
General background: Polyacylated anthocyanins are widespread among flowering plants as exemplified by salvianin (this pathway) and malonylshisonin (shisonin biosynthesis) found in Labiatae and cyanidin 3-O-(3'',6''-O-dimalonyl-β-glucopyranoside) detected in the Asteraceae. Salvianin, the predominant anthocyanin causing the scarlet flower coloration of Salvia splendens has two malonyl groups linked to the 4" and 6"-hydroxyl groups of the 5-glucosyl moiety [PMID 11809447]. Its biosynthesis represents a species-specific variety of the decoration of pelargonin (compare pelargonidin conjugates biosynthesis) that involves glucosylation and aromatic and aliphatic acylation to increase stability, solubility and color variation of the chromophoric anthocyanins [PMID 10066805] [PMID 10845463]. The varying flower coloration of Salvia has been investigated and found to be dependent on the distribution of anthocyanins, more precisely the backbone compounds that formed those anthocyanins. Red to pink-coloured flowers contained pelargonidin derived anthocyanins whereas blue and violet flowers were composed of delphinidin and cyanidin building blocks, respectively [PMID 11809447]. About the pathway: Pelargonidin 3-O-β-D-glucoside represents the starting compound that is stepwise converted into bisdemalonylsalvianin, the precursor for the aliphatic acylation with malonyl-CoA. Those reactions involve 5-O-glucosylation [PMID 10066805] and 3-aromatic acylation with caffeic acid [PMID 10845463] which may proceed via two parallel pathway branches. The exact metabolic succession is not known and possibly will depend on the species involved. Bisdemalonylsalvianin is further malonylated twice on its 5-O-glucosidic moiety which is carried out by two different regio-specific malonyltransferases [PMID 11598135] [PMID 15165190]. Both acyltransferases belong to the BAHD group [PMID 16616872] that constitutes a large family of acyl CoA-utilizing enzymes of high catalytic versatility which often includes numerous homologs of unknown biochemical functions [PMID 10712525]. Although acetyltransferases show low similarities with each other they possess highly conserved sequences indicating the evolvement from a common ancestral gene [PMID 9681034]. The reaction mechanism of the first enzyme, i.e. malonyl-CoA: anthocyanin 5-O-glucoside-6'''-O-malonyltransferase (Ss5MaT1) producing monodemalonylsalvianin has been studied in detail revealing a ternary complex mechanism where both substrates and the enzyme must form a complex before catalysis can take place [PMID 12578391]. The second malonylation forming salvianin is catalyzed by malonyl CoA: anthocyanin 5-O-glucoside-4'''-O-malonyltransferase (Ss5MaT2), an enzyme that despite its close substrate similarity evolved from a different branch of the BAHD family [PMID 15165190]. This enzyme is more related to acetyl-CoA:benzylalcohol acetyltransferase (BEAT) and thus differs from Ss5MaT1 associated with the anthocyanin acyltransferase (AAT) family.
